Organism: Oryza sativa ssp. indica
Source: MapMan bin assignment (PLAZA 5.0)

Genes assigned to this bin (2):
- OsR498G0305654200.01
- OsR498G0307294700.01

MapMan bin: Protein homeostasis > protein quality control > cytosolic  Hsp70 chaperone system > nucleotide exchange factor (FES1)
Identifier: 19.1.5.3
Parent bin: Protein homeostasis > protein quality control > cytosolic  Hsp70 chaperone system
